# Taurine and hypotaurine metabolism - Sphaerotilus microaerophilus
KEGG pathway smio00430
Organism: Sphaerotilus microaerophilus (Prokaryotes > Bacteria > Betaproteobacteria > Sphaerotilus)
Derived from the reference map by orthology, which does not show that the pathway is active here.
Class: Metabolism > Metabolism of other amino acids

Phosphate acetyltransferase-acetate kinase pathway, acetyl-CoA => acetate (module M00579, complete in this genome)
1) Acetyl-CoA <=> Acetyl phosphate. Acetyl-CoA + Orthophosphate <=> CoA + Acetyl phosphate (R00230, EC 2.3.1.8). Catalysed by phosphate acetyltransferase: CATMQ487_09670, CATMQ487_12410.
2) Acetyl phosphate <=> Acetate. ATP + Acetate <=> ADP + Acetyl phosphate (R00315, EC 2.7.2.1). Catalysed by acetate kinase: ackA_1 (CATMQ487_09650), ackA_2 (CATMQ487_12400).

Further reactions
- Taurine => 5-L-Glutamyl-taurine. (5-L-Glutamyl)-peptide + Taurine <=> Peptide + 5-L-Glutamyl-taurine (R01687, EC 2.3.2.2). Catalysed by gamma-glutamyltranspeptidase / glutathione hydrolase: CATMQ487_35030.
- L-Alanine <=> Pyruvate. L-Alanine + NAD+ + H2O <=> Pyruvate + Ammonia + NADH + H+ (R00396, EC 1.4.1.1). Catalysed by alanine dehydrogenase: ald (CATMQ487_44730).

Modules complete in this genome
- Phosphate acetyltransferase-acetate kinase pathway, acetyl-CoA => acetate (M00579)
